Organism: Alternaria arborescens. Proteins placed by automatic annotation (unreviewed entries).

Sub-pathway: dimethylallyl diphosphate from isopentenyl diphosphate
Step 1 of 1: isopentenyl-diphosphate Delta-isomerase (EC 5.3.3.2). Genes: AA0113_g1066 (A0A4Q4SQT1)
  isopentenyl diphosphate = dimethylallyl diphosphate [RHEA:23284]

Pathway: dimethylallyl diphosphate biosynthesis (isoprenoid biosynthesis) in Alternaria arborescens.
